# 25 > 2 > 1 > 1

Organism: Solanum tuberosum
Source: MapMan bin assignment (Mercator4 v7, UniTato)

Genes assigned to this bin (3):
- Soltu.DM.12G007160
- Soltu.DM.10G012550
- Soltu.DM.04G028950

Identifier: 25.2.1.1
Parent bin: 25 > 2 > 1
